Pathway: Biosynthesis of unsaturated fatty acids - Bacillus arachidis
KEGG pathway bard01040
Organism: Bacillus arachidis (Prokaryotes > Bacteria > Bacilli > Bacillus)
Derived from the reference map by orthology, which does not show that the pathway is active here.
Class: Metabolism > Lipid metabolism

Reactions
Octadecanoyl-[acyl-carrier protein] => Oleoyl-[acyl-carrier protein]. Octadecanoyl-[acyl-carrier protein] + 2 Reduced ferredoxin + Oxygen + 2 H+ <=> Oleoyl-[acyl-carrier protein] + 2 Oxidized ferredoxin + 2 H2O (R03370, EC 1.14.19.2). Catalysed by acyl-[acyl-carrier protein] desaturase: QRY57_16645.

Compounds on the reference map, across all species
Palmitoyl-CoA; Arachidonate; Hexadecanoic acid; Stearoyl-CoA; Oleoyl-CoA; (9Z)-Octadecenoic acid; Oleoyl-[acyl-carrier protein]; Octadecanoic acid; Linoleate; Eicosanoyl-CoA; Linoleoyl-CoA; Arachidonyl-CoA; gamma-Linolenoyl-CoA; Dihomo-gamma-linolenate; 8,11,14-Eicosatrienoyl-CoA; Octadecanoyl-[acyl-carrier protein]; Hexadecanoyl-[acp]; Icosanoic acid; (6Z,9Z,12Z)-Octadecatrienoic acid; (9Z,12Z,15Z)-Octadecatrienoic acid; (5Z,8Z,11Z,14Z,17Z)-Icosapentaenoic acid; (4Z,7Z,10Z,13Z,16Z,19Z)-Docosahexaenoic acid; Docosanoic acid; Erucic acid; Tetracosanoic acid; (15Z)-Tetracosenoic acid; Linoleoyl-[acyl-carrier protein]; alpha-Linolenoyl-ACP; (9Z,12Z,15Z)-Octadecatrienoyl-CoA; (6Z,9Z,12Z,15Z)-Octadecatetraenoyl-CoA; (8Z,11Z,14Z,17Z)-Icosatetraenoyl-CoA; (5Z,8Z,11Z,14Z,17Z)-Icosapentaenoyl-CoA; (7Z,10Z,13Z,16Z,19Z)-Docosapentaenoyl-CoA; (9Z,12Z,15Z,18Z,21Z)-Tetracosapentaenoyl-CoA; (6Z,9Z,12Z,15Z,18Z,21Z)-Tetracosahexaenoyl-CoA; (4Z,7Z,10Z,13Z,16Z,19Z)-Docosahexaenoyl-CoA; (7Z,10Z,13Z,16Z)-Docosatetraenoyl-CoA; (9Z,12Z,15Z,18Z)-Tetracosatetraenoyl-CoA; (6Z,9Z,12Z,15Z,18Z)-Tetracosapentaenoyl-CoA; (4Z,7Z,10Z,13Z,16Z)-Docosapentaenoyl-CoA; (11Z,14Z,17Z)-Icosatrienoyl-CoA; (11Z,14Z)-Icosadienoyl-CoA; (7Z,10Z,13Z,16Z,19Z)-Docosapentaenoic acid; Icosatrienoic acid; Icosadienoic acid; Icosenoic acid; Adrenic acid; Docosanoyl-CoA; Tetracosanoyl-CoA; Icosenoyl-CoA; Docosenoyl-CoA; Tetracosenoyl-CoA; (13Z,16Z)-Docosadienoic acid; (13Z,16Z)-Docosadienoyl-CoA; Ximenoyl-CoA; Palmitoleoyl-CoA; Cerotoyl-CoA; Montanoyl-CoA; (6Z,9Z)-Octadecadienoyl-CoA; (8Z,11Z)-Icosadienoyl-CoA; (5Z,8Z,11Z)-Icosatrienoyl-CoA; (7Z,10Z,13Z)-Docosatrienoyl-CoA; Sapienoyl-CoA; cis-Vaccenoyl-CoA; Paullinoyl-CoA; (11Z,14Z,17Z,20Z,23Z)-Hexacosapentaenoyl-CoA; (13Z,16Z,19Z,22Z,25Z)-Octacosapentaenoyl-CoA; (8Z,11Z,14Z,17Z,20Z,23Z)-Hexacosahexaenoyl-CoA; (10Z,13Z,16Z,19Z,22Z,25Z)-Octacosahexaenoyl-CoA; (11Z,14Z,17Z,20Z)-Hexacosatetraenoyl-CoA; (13Z,16Z,19Z,22Z)-Octacosatetraenoyl-CoA; (8Z,11Z,14Z,17Z,20Z)-Hexacosapentaenoyl-CoA; (10Z,13Z,16Z,19Z,22Z)-Octacosapentaenoyl-CoA; (6Z,9Z)-Hexadecadienoyl-CoA
